UMP biosynthesis via de novo pathway in Slackia equolifaciens

Class: Pyrimidine metabolism. Proteins placed by automatic annotation (unreviewed entries).

Sub-pathway: (S)-dihydroorotate from bicarbonate
Step 1 of 3: carbamoyl-phosphate synthase (glutamine-hydrolyzing) (EC 6.3.5.5); glutaminase (EC 3.5.1.2). Genes: carA (DMP06_03210, A0A3N0B362)
  hydrogencarbonate + L-glutamine + 2 ATP + H2O = carbamoyl phosphate + L-glutamate + 2 ADP + phosphate + 2 H(+) [RHEA:18633]
  L-glutamine + H2O = L-glutamate + NH4(+) [RHEA:15889]
Step 1 of 3: carbamoyl-phosphate synthase (glutamine-hydrolyzing) (EC 6.3.5.5); carbamoyl-phosphate synthase (ammonia) (EC 6.3.4.16). Genes: carB (DMP06_03215, A0A3N0B1N7)
  hydrogencarbonate + L-glutamine + 2 ATP + H2O = carbamoyl phosphate + L-glutamate + 2 ADP + phosphate + 2 H(+) [RHEA:18633]
  hydrogencarbonate + NH4(+) + 2 ATP = carbamoyl phosphate + 2 ADP + phosphate + 2 H(+) [RHEA:18029]
Step 2 of 3: aspartate carbamoyltransferase (EC 2.1.3.2). Genes: pyrB (DMP06_06445, A0A3N0AZ19)
  carbamoyl phosphate + L-aspartate = N-carbamoyl-L-aspartate + phosphate + H(+) [RHEA:20013]
Step 3 of 3: dihydroorotase (EC 3.5.2.3). Genes: pyrC (DMP06_06440, A0A3N0AYN9)
  (S)-dihydroorotate + H2O = N-carbamoyl-L-aspartate + H(+) [RHEA:24296]

Sub-pathway: UMP from orotate
Step 1 of 2: orotate phosphoribosyltransferase (EC 2.4.2.10). Genes: pyrE (DMP06_08770, A0A3N0AUH1)
  orotidine 5'-phosphate + diphosphate = orotate + 5-phospho-alpha-D-ribose 1-diphosphate [RHEA:10380]
Step 2 of 2: orotidine-5'-phosphate decarboxylase (EC 4.1.1.23). Genes: pyrF (DMP06_06425, A0A3N0AY50)
  orotidine 5'-phosphate + H(+) = UMP + CO2 [RHEA:11596]

Not placed at a step:
Member. Genes: pyrD (DMP06_06430, A0A3N0AZN2)
  (S)-dihydroorotate + A = orotate + AH2 [RHEA:18073]
Other members. Genes: pyrK (DMP06_06435, A0A3N0AY64)
